A KEGG organism pathway
Organism: Bacillus atrophaeus (Prokaryotes > Bacteria > Bacilli > Bacillus)
Derived from the reference map by orthology, which does not show that the pathway is active here.

Interactions and regulation (reference wiring, genes placed by orthology)
  Key: -> activation, -| inhibition, => induced expression, =| repressed expression, --- binding, -+- dissociation, ..> indirect effect, -/- lost interaction, ... state change.
  BATR1942_04920 [moaD] --- BATR1942_04900 [moeB]/BATR1942_18265 [moeZR]
  BATR1942_04920 [moaD] -> BATR1942_04915 [MOCS2B]
  BATR1942_11480 [iscS]/BATR1942_11705 [iscS]/BATR1942_12530 [iscS] -> BATR1942_04900 [moeB]/BATR1942_18265 [moeZR]
  BATR1942_11480 [iscS]/BATR1942_11705 [iscS]/BATR1942_12530 [iscS] -> BATR1942_12525 [thiI]
  BATR1942_12525 [thiI] --- BATR1942_03495 [thiF]
  BATR1942_03485 [thiS] -> BATR1942_03495 [thiF]

Genes
  BATR1942_11480: tRNA thiolation cysteine desulfurase [K04487; EC 2.8.1.7]
  BATR1942_11705: cysteine desulfurase [K04487; EC 2.8.1.7]
  BATR1942_12530: cysteine desulfurase [K04487; EC 2.8.1.7]
  mnmA (BATR1942_11475): tRNA-specific 2-thiouridylase MnmA [K00566; EC 2.8.1.13]
  BATR1942_04915: hypothetical protein [K03635; EC 2.8.1.12]
  moaA (BATR1942_16305): molybdenum cofactor biosynthesis protein A [K03639; EC 4.1.99.22]
  BATR1942_04920: molybdopterin synthase (small subunit) [K03636]
  BATR1942_04900: thiamine/molybdopterin biosynthesis MoeB-like protein [K21029; EC 2.7.7.80]
  BATR1942_18265: hypothetical protein [K21147; EC 2.7.7.80, 2.7.7.-, 2.8.1.11, 2.8.1.-]
  moaC (BATR1942_00500): molybdenum cofactor biosynthesis protein MoaC [K03637; EC 4.6.1.17]
  BATR1942_12465: molybdenum cofactor biosynthesis protein B [K03638; EC 2.7.7.75]
  BATR1942_12525: thiamine biosynthesis protein ThiI [K03151; EC 2.8.1.4]
  BATR1942_03485: Sulfur carrier for synthesis of hydroxyethylthiazole phosphate [K03154]
  BATR1942_03495: thiamine/molybdopterin biosynthesis ThiF/MoeB-like protein [K03148; EC 2.7.7.73]

This pathway is Sulfur relay system - Bacillus atrophaeus.
KEGG pathway bae04122
Class: Genetic Information Processing > Folding, sorting and degradation
